Phenylacetate degradation in Klebsiella pneumoniae subsp. pneumoniae HS11286

Class: Aromatic compound metabolism. Proteins placed by automatic annotation (unreviewed entries).

Member: phenylacetate--CoA ligase (EC 6.2.1.30). Genes: KPHS_23790 (A0A0H3GS56)
  2-phenylacetate + ATP + CoA = phenylacetyl-CoA + AMP + diphosphate [RHEA:20956]
